Streptomycin biosynthesis - Phyllobacterium zundukense
KEGG pathway pht00521
Organism: Phyllobacterium zundukense (Prokaryotes > Bacteria > Alphaproteobacteria > Phyllobacterium)
Projected from a reference pathway through KEGG orthologs, so not all of it need apply to this organism.
Class: Metabolism > Biosynthesis of other secondary metabolites

Streptomycin is an aminocyclitol-aminoglycoside antibiotic produced by Streptomyces griseus. Streptomycin consists of aminocyclitol (streptidine), 6-deoxyhexose (streptose), and N-methyl-L-glucosamine moieties, which are formed by independent biosynthetic pathways. All of the moieties are derived from D-glucose. The streptidine moiety is synthesized via myo-inositol, which is then oxidized at C-1 and transaminated to give scyllo-inosamine. After phosphorylation, the compound is transamidinated by arginine. The same procedure is repeated at the C-3 position. The streptose moiety is made from D-glucose via a dTDP-glucose pathway. The exact biosynthetic route for the N-methyl-L-glucosamine moiety is unknown, though the biosynthetic gene cluster have been proposed.

dTDP-L-Rha biosynthesis, Glc-1P => dTDP-L-Rha (module M00793, complete in this genome)
1. D-Glucose 1-phosphate => dTDP-glucose. dTTP + D-Glucose 1-phosphate <=> Diphosphate + dTDP-glucose (R02328, EC 2.7.7.24). Catalysed by glucose-1-phosphate thymidylyltransferase: BLM14_22590.
2. dTDP-glucose => dTDP-4-oxo-6-deoxy-D-glucose. dTDP-glucose <=> dTDP-4-oxo-6-deoxy-D-glucose + H2O (R06513, EC 4.2.1.46). Catalysed by dTDP-glucose 4,6-dehydratase: BLM14_22580.
3. dTDP-4-oxo-6-deoxy-D-glucose <=> dTDP-4-dehydro-beta-L-rhamnose (R06514, EC 5.1.3.13). Catalysed by dTDP-4-dehydrorhamnose 3,5-epimerase: BLM14_12085, BLM14_22585.
4. dTDP-4-dehydro-beta-L-rhamnose => dTDP-L-rhamnose. dTDP-L-rhamnose + NADP+ <=> dTDP-4-dehydro-beta-L-rhamnose + NADPH + H+ (R02777, EC 1.1.1.133). Catalysed by dTDP-4-dehydrorhamnose reductase: BLM14_22575.

Further reactions
  D-Glucose 1-phosphate <=> D-Glucose 6-phosphate (R08639, EC 5.4.2.2). Catalysed by phosphoglucomutase: BLM14_16530.
  1D-myo-Inositol 3-phosphate => myo-Inositol. 1D-myo-Inositol 3-phosphate + H2O <=> myo-Inositol + Orthophosphate (R01187, EC 3.1.3.25). Catalysed by myo-inositol-1(or 4)-monophosphatase: BLM14_01525, BLM14_08675, BLM14_13855.
  myo-Inositol => 2,4,6/3,5-Pentahydroxycyclohexanone. myo-Inositol + NAD+ <=> 2,4,6/3,5-Pentahydroxycyclohexanone + NADH + H+ (R01183, EC 1.1.1.18). Catalysed by myo-inositol 2-dehydrogenase / D-chiro-inositol 1-dehydrogenase: BLM14_02000, BLM14_03370, BLM14_26195.
  D-Glucose => D-Glucose 6-phosphate. ATP + D-Glucose <=> ADP + D-Glucose 6-phosphate (R00299, EC 2.7.1.2). Catalysed by glucokinase: BLM14_18195, BLM14_25220; glucokinase: BLM14_00455.

Modules complete in this genome
  dTDP-L-Rha biosynthesis, Glc-1P => dTDP-L-Rha (M00793)
